Pentose phosphate pathway in Streptomyces lincolnensis NRRL 2936
Subsystem of EMBL GEMs Streptomyces lincolnensis NRRL 2936, a genome-scale metabolic model of Streptomyces lincolnensis NRRL 2936. It holds 9 reactions and 14 genes.
The model file names no subsystems; reactions are grouped by the subsystem or pathway that their identifiers have in BiGG, VMH, KEGG or MetaCyc, so a group may be only a fragment of its pathway.

reaction | equation | compartment | EC | gene rule | PMID
2-dehydro-3-deoxy-phosphogluconate aldolase | 2-Dehydro-3-deoxy-D-gluconate 6-phosphate -> Glyceraldehyde 3-phosphate + Pyruvate | cytosol | 4.1.2.55 | SLINC_RS04565 or SLINC_RS13850 | -
Transaldolase | Glyceraldehyde 3-phosphate + Sedoheptulose 7-phosphate <-> D-Erythrose 4-phosphate + D-Fructose 6-phosphate | cytosol | 2.2.1.2 | tal or WP_079164361.1 | -
Transketolase | D-Erythrose 4-phosphate + D-Xylulose 5-phosphate <-> D-Fructose 6-phosphate + Glyceraldehyde 3-phosphate | cytosol | 2.2.1.1 | tkt or SLINC_RS36645 | -
Transketolase | Alpha-D-Ribose 5-phosphate + D-Xylulose 5-phosphate <-> Glyceraldehyde 3-phosphate + Sedoheptulose 7-phosphate | cytosol | 2.2.1.1 | tkt or SLINC_RS36645 | -
Glucose 6-phosphate dehydrogenase | D-Glucose 6-phosphate + NADP+ <-> 6-phospho-D-glucono-1,5-lactone + H+ + NADPH | cytosol | 1.1.1.49 | zwf | -
6-phosphogluconolactonase | 6-phospho-D-glucono-1,5-lactone + H2O -> 6-Phospho-D-gluconate + H+ | cytosol | 3.1.1.31 | pgl or SLINC_RS40500 | -
Phosphogluconate dehydrogenase | 6-Phospho-D-gluconate + NADP+ -> CO2 + NADPH + D-Ribulose 5-phosphate | cytosol | 1.1.1.44 | gnd or gndA | -
Ribulose 5-phosphate 3-epimerase | D-Ribulose 5-phosphate <-> D-Xylulose 5-phosphate | cytosol | 5.1.3.1 | rpe | -
Ribose-5-phosphate isomerase | Alpha-D-Ribose 5-phosphate <-> D-Ribulose 5-phosphate | cytosol | 5.3.1.6 | SLINC_RS05175 or SLINC_RS15925 | -

Genes: SLINC_RS04565, SLINC_RS13850, zwf, gnd, gndA, pgl, SLINC_RS40500, rpe, SLINC_RS05175, SLINC_RS15925, tal, WP_079164361.1, tkt, SLINC_RS36645